# Kordia sp. SMS9

Carbohydrate-active enzymes of this genome, by CAZy family (locus or protein name [GenBank protein]).
Taxonomy ID: 2282170
Lineage: cellular organisms; Bacteria; Pseudomonadati; FCB group; Bacteroidota/Chlorobiota group; Bacteroidota; Flavobacteriia; Flavobacteriales; Flavobacteriaceae; Kordia; unclassified Kordia
Glycoside Hydrolases (GH) in 44 proteins; GlycosylTransferases (GT) in 57 proteins; Polysaccharide Lyases (PL) in 7 proteins; Carbohydrate Esterases (CE) in 4 proteins; Carbohydrate-Binding Modules (CBM) in 15 proteins

GH2
  KORDIASMS9_03197 (CsxA) [AXG70942.1]
GH3
  KORDIASMS9_04694 [AXG72420.1]
  KORDIASMS9_02495 (NagZ) [AXG70256.1]
  KORDIASMS9_04700 [AXG72426.1]
  KORDIASMS9_03715 (NagZ) [AXG71458.1]
GH5
  KORDIASMS9_01040 [AXG68823.1]
GH5+CBM92
  KORDIASMS9_02923 [AXG70679.1]
GH8
  KORDIASMS9_02808 (CelccC) [AXG70568.1]
GH9
  KORDIASMS9_00040 (fragment) [AXG67858.1]
GH13
  KORDIASMS9_00836 [AXG68620.1]
  KORDIASMS9_02351 [AXG70122.1]
  KORDIASMS9_00833 (NplT) [AXG68617.1]
  KORDIASMS9_03991 (MalS) [AXG71734.1]
  KORDIASMS9_04308 (Glge2) [AXG72046.1]
GH16
  KORDIASMS9_03666 (BglA) [AXG71409.1]
GH17
  KORDIASMS9_03659 [AXG71402.1]
  KORDIASMS9_03660 [AXG71403.1]
  KORDIASMS9_03663 [AXG71406.1]
GH20
  KORDIASMS9_03208 [AXG70953.1]
GH23
  KORDIASMS9_04067 (MltD) [AXG71809.1]
  KORDIASMS9_04043 (MltF) [AXG71785.1]
GH23+CBM50+CBM50
  KORDIASMS9_01160 (MltD) [AXG68941.1]
GH25
  KORDIASMS9_00593 (AcM) [AXG68378.1]
GH26
  KORDIASMS9_00104 (Xyl4) [AXG67922.1]
GH30
  KORDIASMS9_03662 [AXG71405.1]
  KORDIASMS9_02921 (XynC) [AXG70677.1]
  KORDIASMS9_02234 (XynC) [AXG70005.1]
  KORDIASMS9_02920 (XynC) [AXG70676.1]
GH31
  KORDIASMS9_04302 [AXG72040.1]
  KORDIASMS9_00835 [AXG68619.1]
GH64
  KORDIASMS9_04007 [AXG71750.1]
GH65
  KORDIASMS9_00831 (MalP) [AXG68616.1]
GH73+CBM50
  KORDIASMS9_01985 [AXG69758.1]
GH92
  KORDIASMS9_03209 [AXG70954.1]
GH97
  KORDIASMS9_01037 (SusB) [AXG68820.1]
GH113
  KORDIASMS9_00571 [AXG68356.1]
GH149
  KORDIASMS9_03664 [AXG71407.1]
GH158
  KORDIASMS9_00103 [AXG67921.1]
GH171
  KORDIASMS9_04720 [AXG72446.1]
GHnc
  KORDIASMS9_02945 [AXG70699.1]
GT2
  KORDIASMS9_02436 (WbbL) [AXG70197.1]
  KORDIASMS9_03600 [AXG71343.1]
  KORDIASMS9_04359 [AXG72096.1]
  KORDIASMS9_01456 [AXG69236.1]
  KORDIASMS9_00561 [AXG68346.1]
  KORDIASMS9_01043 (KdpE) [AXG68826.1]
  KORDIASMS9_03234 (EpsH) [AXG70979.1]
  KORDIASMS9_00579 [AXG68364.1]
  KORDIASMS9_03594 [AXG71337.1]
  KORDIASMS9_00627 (Ppm1) [AXG68412.1]
  KORDIASMS9_02550 (HyaD) [AXG70311.1]
  KORDIASMS9_02540 (WbbL) [AXG70301.1]
  KORDIASMS9_01209 (TuaG) [AXG68990.1]
  KORDIASMS9_04601 [AXG72330.1]
  KORDIASMS9_04602 (WfgD) [AXG72331.1]
  KORDIASMS9_01044 (fragment) [AXG68827.1]
  KORDIASMS9_02963 [AXG70717.1]
  KORDIASMS9_00578 [AXG68363.1]
  KORDIASMS9_02545 [AXG70306.1]
  KORDIASMS9_00150 (PgaC) [AXG67968.1]
  KORDIASMS9_03351 (WbbL) [AXG71096.1]
  KORDIASMS9_01667 (Ppm1) [AXG69445.1]
  KORDIASMS9_03056 [AXG70810.1]
  KORDIASMS9_01878 [AXG69652.1]
  KORDIASMS9_04081 (RgtE) [AXG71823.1]
  KORDIASMS9_02549 (SunS) [AXG70310.1]
  KORDIASMS9_04184 (ArnC) [AXG71926.1]
GT4
  KORDIASMS9_04323 (GlgA) [AXG72061.1]
  KORDIASMS9_01196 (KanE) [AXG68977.1]
  KORDIASMS9_01661 (KanF) [AXG69439.1]
  KORDIASMS9_03591 (MshA) [AXG71334.1]
  KORDIASMS9_02544 (MfpsA) [AXG70305.1]
  KORDIASMS9_03598 (MshA) [AXG71341.1]
  KORDIASMS9_03714 (BshA) [AXG71457.1]
  KORDIASMS9_01191 [AXG68972.1]
  KORDIASMS9_03596 (PglA) [AXG71339.1]
  KORDIASMS9_03602 [AXG71345.1]
  KORDIASMS9_04604 (PglH) [AXG72333.1]
GT5
  KORDIASMS9_00728 (GlgA) (fragment) [AXG68513.1]
GT9
  KORDIASMS9_02552 (RfaF) [AXG70313.1]
  KORDIASMS9_01216 [AXG68997.1]
GT19
  KORDIASMS9_00473 (LpxB) [AXG68280.1]
GT25+GH16
  KORDIASMS9_02472 (BglS) [AXG70233.1]
GT28
  KORDIASMS9_02028 (MurG) [AXG69801.1]
GT30
  KORDIASMS9_01912 (WaaA) [AXG69685.1]
GT51
  KORDIASMS9_01293 (MrcA) [AXG69074.1]
  KORDIASMS9_00973 (PbpF) [AXG68757.1]
GT119
  KORDIASMS9_00463 (MrdB) [AXG68270.1]
  KORDIASMS9_02027 (FtsW) [AXG69800.1]
GT121
  KORDIASMS9_01188 [AXG68969.1]
GTnc
  KORDIASMS9_00611 [AXG68396.1]
  KORDIASMS9_03597 [AXG71340.1]
  KORDIASMS9_04605 [AXG72334.1]
  KORDIASMS9_03968 [AXG71711.1]
  KORDIASMS9_04721 [AXG72447.1]
  KORDIASMS9_01016 (MshA) [AXG68800.1]
  KORDIASMS9_02281 (PgaC) [AXG70052.1]
PL7
  KORDIASMS9_00367 [AXG68177.1]
  KORDIASMS9_00374 (AlyA) [AXG68184.1]
PL7+PL7
  KORDIASMS9_00372 (AlyA) [AXG68182.1]
PL9
  KORDIASMS9_01851 [AXG69626.1]
  KORDIASMS9_03200 [AXG70945.1]
PLnc
  KORDIASMS9_01195 (HepC) [AXG68976.1]
CE3
  KORDIASMS9_02061 [AXG69833.1]
CE4
  KORDIASMS9_01690 (PgdA) [AXG69468.1]
CE11
  KORDIASMS9_03469 (LpxC) [AXG71213.1]
CE14
  KORDIASMS9_02908 (Bshb1) [AXG70665.1]
CBM32+PL7
  KORDIASMS9_03280 [AXG71025.1]
CBM48+CBM48
  KORDIASMS9_03295 [AXG71040.1]
CBM48+GH13
  KORDIASMS9_04306 (GlgB) [AXG72044.1]
CBM50
  KORDIASMS9_04285 [AXG72023.1]
  KORDIASMS9_00921 [AXG68705.1]
  KORDIASMS9_03556 (MepM) [AXG71299.1]
CBM50+CBM50+CBM50
  KORDIASMS9_02485 [AXG70246.1]
CBM98+CBM48+GH13
  KORDIASMS9_00823 (TreZ) [AXG68608.1]
CBM102
  KORDIASMS9_03665 [AXG71408.1]
CBM103+GH16
  KORDIASMS9_03669 (BglA) [AXG71412.1]
CBMnc+CBMnc
  KORDIASMS9_03657 [AXG71400.1]